A KEGG organism pathway
Organism: Oncorhynchus gorbuscha (pink salmon) (Eukaryotes > Animals > Fishes > other Teleostei)
Genes are placed on KEGG's reference pathway by orthology. The organism may not use every step.

Reaction sequence 1
1) L-Lysine => N6-(L-1,3-Dicarboxypropyl)-L-lysine. N6-(L-1,3-Dicarboxypropyl)-L-lysine + NADP+ + H2O <=> L-Lysine + 2-Oxoglutarate + NADPH + H+ (R00716, EC 1.5.1.8). Catalysed by alpha-aminoadipic semialdehyde synthase: aass (124037596).
2) N6-(L-1,3-Dicarboxypropyl)-L-lysine <=> L-2-Aminoadipate 6-semialdehyde. N6-(L-1,3-Dicarboxypropyl)-L-lysine + NAD+ + H2O <=> L-Glutamate + L-2-Aminoadipate 6-semialdehyde + NADH + H+ (R02313, EC 1.5.1.9). Catalysed by alpha-aminoadipic semialdehyde synthase: aass.
3) L-2-Aminoadipate 6-semialdehyde => L-2-Aminoadipate. L-2-Aminoadipate 6-semialdehyde + NAD+ + H2O <=> L-2-Aminoadipate + NADH + H+ (R03102, EC 1.2.1.31). Catalysed by aldehyde dehydrogenase family 7 member A1: aldh7a1 (123989471). Alternatively: L-2-Aminoadipate 6-semialdehyde + NADP+ + H2O <=> L-2-Aminoadipate + NADPH + H+ (R03103, EC 1.2.1.31). Catalysed by aldehyde dehydrogenase family 7 member A1: aldh7a1.
4) L-2-Aminoadipate <=> 2-Oxoadipate. L-2-Aminoadipate + 2-Oxoglutarate <=> 2-Oxoadipate + L-Glutamate (R01939, EC 2.6.1.39). Catalysed by kynurenine/2-aminoadipate aminotransferase: 124014514.
5) 2-Oxoadipate + Enzyme N6-(lipoyl)lysine => [Dihydrolipoyllysine-residue succinyltransferase] S-glutaryldihydrolipoyllysine. 2-Oxoadipate + Enzyme N6-(lipoyl)lysine <=> [Dihydrolipoyllysine-residue succinyltransferase] S-glutaryldihydrolipoyllysine + CO2 (R01940, EC 1.2.4.-). Catalysed by 2-oxoadipate dehydrogenase E1 component: 124004706. Alternatively: 2-Oxoadipate + Thiamin diphosphate <=> 4-Carboxy-1-hydroxybutyryl-ThPP + CO2 (R13166, EC 1.2.4.-). Catalysed by 2-oxoadipate dehydrogenase E1 component: 124004706. Then: 4-Carboxy-1-hydroxybutyryl-ThPP + Enzyme N6-(lipoyl)lysine <=> [Dihydrolipoyllysine-residue succinyltransferase] S-glutaryldihydrolipoyllysine + Thiamin diphosphate (R13167, EC 1.2.4.-). Catalysed by 2-oxoadipate dehydrogenase E1 component: 124004706.
6) [Dihydrolipoyllysine-residue succinyltransferase] S-glutaryldihydrolipoyllysine => Glutaryl-CoA. Glutaryl-CoA + Enzyme N6-(dihydrolipoyl)lysine <=> CoA + [Dihydrolipoyllysine-residue succinyltransferase] S-glutaryldihydrolipoyllysine (R02571, EC 2.3.1.61). Catalysed by 2-oxoglutarate dehydrogenase E2 component (dihydrolipoamide succinyltransferase): 123995575, 124001339, dlst (124046452).
* Alternative to steps 5-6: 2-Oxoadipate => Glutaryl-CoA. 2-Oxoadipate + CoA + NAD+ <=> Glutaryl-CoA + CO2 + NADH + H+ (R01933, EC 1.2.1.-). Catalysed by dihydrolipoyl dehydrogenase: 124037598, 124039001; 2-oxoglutarate dehydrogenase E2 component (dihydrolipoamide succinyltransferase): 123995575, 124001339, dlst; 2-oxoadipate dehydrogenase E1 component: 124004706.
7) New starting compound: Enzyme N6-(dihydrolipoyl)lysine => Enzyme N6-(lipoyl)lysine. Enzyme N6-(dihydrolipoyl)lysine + NAD+ <=> Enzyme N6-(lipoyl)lysine + NADH + H+ (R07618, EC 1.8.1.4). Catalysed by dihydrolipoyl dehydrogenase: 124037598, 124039001.
8) From the product of step 6: Glutaryl-CoA => Crotonoyl-CoA. Glutaryl-CoA + Electron-transferring flavoprotein <=> Crotonoyl-CoA + Reduced electron-transferring flavoprotein + CO2 (R02488, EC 1.3.8.6). Catalysed by glutaryl-CoA dehydrogenase: 124000114, gcdha (124004010).
9) Crotonoyl-CoA => (S)-3-Hydroxybutanoyl-CoA. (S)-3-Hydroxybutanoyl-CoA <=> Crotonoyl-CoA + H2O (R03026, EC 4.2.1.17). Catalysed by enoyl-CoA hydratase: echs1 (124041482); enoyl-CoA hydratase / 3-hydroxyacyl-CoA dehydrogenase / 3,2-trans-enoyl-CoA isomerase: ehhadh (124035923); enoyl-CoA hydratase / long-chain 3-hydroxyacyl-CoA dehydrogenase: hadhab (124001829), 124046680.
10) (S)-3-Hydroxybutanoyl-CoA <=> Acetoacetyl-CoA. (S)-3-Hydroxybutanoyl-CoA + NAD+ <=> Acetoacetyl-CoA + NADH + H+ (R01975, EC 1.1.1.35). Catalysed by 3-hydroxyacyl-CoA dehydrogenase: 124001499; enoyl-CoA hydratase / 3-hydroxyacyl-CoA dehydrogenase / 3,2-trans-enoyl-CoA isomerase: ehhadh.

Further reactions
* Acetoacetyl-CoA => Acetyl-CoA. 2 Acetyl-CoA <=> CoA + Acetoacetyl-CoA (R00238, EC 2.3.1.9). Catalysed by acetyl-CoA C-acetyltransferase: acat2 (123995265), acat1 (124010230).
* L-Pipecolate => (S)-2,3,4,5-Tetrahydropyridine-2-carboxylate. L-Pipecolate + Oxygen <=> (S)-2,3,4,5-Tetrahydropyridine-2-carboxylate + Hydrogen peroxide (R02204, EC 1.5.3.7). Catalysed by sarcosine oxidase / L-pipecolate oxidase: 123992262, pipox (124006229).
* Protein lysine => Procollagen 5-hydroxy-L-lysine. Protein lysine + 2-Oxoglutarate + Oxygen <=> Procollagen 5-hydroxy-L-lysine + Succinate + CO2 (R03376, EC 1.14.11.4). Catalysed by procollagen-lysine,2-oxoglutarate 5-dioxygenase 1: plod1a (124031846); lysyl hydroxylase/galactosyltransferase/glucosyltransferase: 124008310.
* Procollagen 5-hydroxy-L-lysine => 5-(D-Galactosyloxy)-L-lysine-procollagen. UDP-alpha-D-galactose + Procollagen 5-hydroxy-L-lysine <=> UDP + 5-(D-Galactosyloxy)-L-lysine-procollagen (R03380, EC 2.4.1.50). Catalysed by collagen beta-1,O-galactosyltransferase: 123997549, colgalt1a (123999003), 123999590, 124015217, 124037713, 124041006, 124048582; lysyl hydroxylase/galactosyltransferase/glucosyltransferase: 124008310.
* L-Hydroxylysine => 5-Phosphooxy-L-lysine. GTP + L-Hydroxylysine <=> GDP + 5-Phosphooxy-L-lysine (R03378, EC 2.7.1.81). Catalysed by hydroxylysine kinase: hykk.2 (123996717).
* 5-Phosphooxy-L-lysine => L-2-Aminoadipate 6-semialdehyde. 5-Phosphooxy-L-lysine + H2O <=> L-2-Aminoadipate 6-semialdehyde + Ammonia + Orthophosphate (R10270, EC 4.2.3.134). Catalysed by 5-phosphonooxy-L-lysine phospho-lyase: phykpl (123993237).
* Protein lysine => Protein N6-methyl-L-lysine. Protein lysine + S-Adenosyl-L-methionine <=> Protein N6-methyl-L-lysine + S-Adenosyl-L-homocysteine (R03875, EC 2.1.1.354, 2.1.1.355, 2.1.1.356, 2.1.1.357, 2.1.1.359, 2.1.1.360, 2.1.1.361, 2.1.1.364, 2.1.1.367, 2.1.1.370, 2.1.1.371, 2.1.1.60). Catalysed by [histone H3]-lysine9 N-methyltransferase (ecotropic virus integration site 1 protein): 123992868, 124006191; [histone H3]-lysine4 N-trimethyltransferase ASH1L: 123998200, 124013137, 124043678; [histone H3]-lysine4 N-trimethyltransferase MLL1: 124006249, 124018147; [histone H3]-lysine4 N-trimethyltransferase MLL2: 124032266, kmt2d (124046095); [histone H3]-lysine4 N-trimethyltransferase MLL3: kmt2ca (123990418), 124010018, 124040486, 124041794; [histone H3]-lysine4 N-trimethyltransferase MLL5: 123994441, 124014611; [histone H3]-lysine9 N-trimethyltransferase SUV39H: 124022560, 124031815, 124045067; [histone H3]-lysine9 N-trimethyltransferase EHMT: 124006763, 124012652, 124034453, 124044385, 124047693; [histone H3]-lysine4 N-trimethyltransferase SETD1: 123998987, 123999068, setd1a (124015385), 124034391, setd1ba (124048812); [histone H3]-lysine36 N-trimethyltransferase: setd2 (124019594); [histone H3]-lysine36 N-dimethyltransferase NSD2: 124019748, nsd2 (124047015); [histone H3]-lysine4 N-dimethyltransferase / [histone H3]-lysine27 N-dimethyltransferase: nsd3 (124034222), 124034924; [histone H3]-lysine4/36 N-trimethyltransferase SMYD: 123995196, 124007259, smyd1b (124036552), smyd3 (124046314), 124046779, 124048919; [histone H3]-lysine79 N-trimethyltransferase: 123997071, 124037046; [histone H4]-lysine20 N-methyltransferase SETD8: kmt5aa (123999640), 124034294, 124048656; [histone H3]-lysine27 N-trimethyltransferase EZH2: ezh2 (123991259); [histone H3]-lysine4 N-methyltransferase: setd7 (123993393); [histone H3]-lysine9 N-trimethyltransferase PRDM2: 124002881, prdm2b (124031538), prdm2a (124031895); [histone H3]-lysine36 N-dimethyltransferase SETMAR: 124002348; [histone H3]-lysine4 N-trimethyltransferase MLL4: 123998007, 124005299, 124012097, 124043698; [histone H3]-lysine36 N-dimethyltransferase NSD1: 123992395, nsd1b (124000401), 124011037, 124011600; [histone H3]-lysine27 N-trimethyltransferase EZH1: 123999293, 124015525; [histone H3]-lysine9 N-trimethyltransferase SETDB2: setdb2 (124021046); calmodulin-lysine N-methyltransferase: camkmt (124040290); [histone H4]-lysine20 N-methyltransferase PRDM6: prdm6 (124033969); [histone H3]-lysine4 N-trimethyltransferase PRDM7/9: 124008261, 124008864, 124011365, prdm9 (124038599), 124040233; [histone H3]-lysine9 N-methyltransferase: prdm16 (124031842), 124046197.
* Protein N6-methyl-L-lysine => Protein N6,N6-dimethyl-L-lysine. S-Adenosyl-L-methionine + Protein N6-methyl-L-lysine <=> S-Adenosyl-L-homocysteine + Protein N6,N6-dimethyl-L-lysine (R04866, EC 2.1.1.354, 2.1.1.355, 2.1.1.356, 2.1.1.357, 2.1.1.359, 2.1.1.360, 2.1.1.362, 2.1.1.370, 2.1.1.371, 2.1.1.60). Catalysed by [histone H3]-lysine4 N-trimethyltransferase ASH1L: 123998200, 124013137, 124043678; [histone H3]-lysine4 N-trimethyltransferase MLL1: 124006249, 124018147; [histone H3]-lysine4 N-trimethyltransferase MLL2: 124032266, kmt2d; [histone H3]-lysine4 N-trimethyltransferase MLL3: kmt2ca, 124010018, 124040486, 124041794; [histone H3]-lysine4 N-trimethyltransferase MLL5: 123994441, 124014611; [histone H3]-lysine9 N-trimethyltransferase SUV39H: 124022560, 124031815, 124045067; [histone H3]-lysine9 N-trimethyltransferase EHMT: 124006763, 124012652, 124034453, 124044385, 124047693; [histone H3]-lysine4 N-trimethyltransferase SETD1: 123998987, 123999068, setd1a, 124034391, setd1ba; [histone H3]-lysine36 N-trimethyltransferase: setd2; [histone H3]-lysine36 N-dimethyltransferase NSD2: 124019748, nsd2; [histone H3]-lysine4 N-dimethyltransferase / [histone H3]-lysine27 N-dimethyltransferase: nsd3, 124034924; [histone H3]-lysine4/36 N-trimethyltransferase SMYD: 123995196, 124007259, smyd1b, smyd3, 124046779, 124048919; [histone H3]-lysine79 N-trimethyltransferase: 123997071, 124037046; [histone H4]-N-methyl-L-lysine20 N-methyltransferase: 124000754, 124015425, 124018489, kmt5b (124036872); [histone H3]-lysine27 N-trimethyltransferase EZH2: ezh2; [histone H3]-lysine9 N-trimethyltransferase PRDM2: 124002881, prdm2b, prdm2a; [histone H3]-lysine36 N-dimethyltransferase SETMAR: 124002348; [histone H3]-lysine4 N-trimethyltransferase MLL4: 123998007, 124005299, 124012097, 124043698; [histone H3]-lysine36 N-dimethyltransferase NSD1: 123992395, nsd1b, 124011037, 124011600; [histone H3]-lysine27 N-trimethyltransferase EZH1: 123999293, 124015525; [histone H3]-lysine9 N-trimethyltransferase SETDB2: setdb2; calmodulin-lysine N-methyltransferase: camkmt; [histone H3]-lysine4 N-trimethyltransferase PRDM7/9: 124008261, 124008864, 124011365, prdm9, 124040233.
* Protein N6,N6-dimethyl-L-lysine => Protein N6,N6,N6-trimethyl-L-lysine. S-Adenosyl-L-methionine + Protein N6,N6-dimethyl-L-lysine <=> S-Adenosyl-L-homocysteine + Protein N6,N6,N6-trimethyl-L-lysine (R04867, EC 2.1.1.354, 2.1.1.355, 2.1.1.356, 2.1.1.359, 2.1.1.360, 2.1.1.366, 2.1.1.60). Catalysed by [histone H3]-lysine4 N-trimethyltransferase ASH1L: 123998200, 124013137, 124043678; [histone H3]-lysine4 N-trimethyltransferase MLL1: 124006249, 124018147; [histone H3]-lysine4 N-trimethyltransferase MLL2: 124032266, kmt2d; [histone H3]-lysine4 N-trimethyltransferase MLL3: kmt2ca, 124010018, 124040486, 124041794; [histone H3]-lysine4 N-trimethyltransferase MLL5: 123994441, 124014611; [histone H3]-lysine9 N-trimethyltransferase SUV39H: 124022560, 124031815, 124045067; [histone H3]-lysine9 N-trimethyltransferase EHMT: 124006763, 124012652, 124034453, 124044385, 124047693; [histone H3]-N6,N6-dimethyl-lysine9 N-methyltransferase: 123998183, 124005934, 124012669; [histone H3]-lysine4 N-trimethyltransferase SETD1: 123998987, 123999068, setd1a, 124034391, setd1ba; [histone H3]-lysine36 N-trimethyltransferase: setd2; [histone H3]-lysine36 N-dimethyltransferase NSD2: 124019748, nsd2; [histone H3]-lysine4 N-dimethyltransferase / [histone H3]-lysine27 N-dimethyltransferase: nsd3, 124034924; [histone H3]-lysine4/36 N-trimethyltransferase SMYD: 123995196, 124007259, smyd1b, smyd3, 124046779, 124048919; [histone H3]-lysine79 N-trimethyltransferase: 123997071, 124037046; [histone H3]-lysine27 N-trimethyltransferase EZH2: ezh2; [histone H3]-lysine9 N-trimethyltransferase PRDM2: 124002881, prdm2b, prdm2a; [histone H3]-lysine4 N-trimethyltransferase MLL4: 123998007, 124005299, 124012097, 124043698; [histone H3]-lysine36 N-dimethyltransferase NSD1: 123992395, nsd1b, 124011037, 124011600; [histone H3]-lysine27 N-trimethyltransferase EZH1: 123999293, 124015525; [histone H3]-lysine9 N-trimethyltransferase SETDB2: setdb2; calmodulin-lysine N-methyltransferase: camkmt; [histone H3]-lysine4 N-trimethyltransferase PRDM7/9: 124008261, 124008864, 124011365, prdm9, 124040233.
* 4-Trimethylammoniobutanal => 4-Trimethylammoniobutanoate. 4-Trimethylammoniobutanal + NAD+ + H2O <=> 4-Trimethylammoniobutanoate + NADH + H+ (R03283, EC 1.2.1.3, 1.2.1.47). Catalysed by aldehyde dehydrogenase (NAD+): 123992472, 123992473, aldh3a2b (123994778), 123997967, aldh16a1 (123999549), 124005165, 124005738; aldehyde dehydrogenase family 9 member A1: aldh9a1a.1 (123996681), aldh9a1b (124009501); aldehyde dehydrogenase family 7 member A1: aldh7a1.

The pathway described above: Lysine degradation - Oncorhynchus gorbuscha (pink salmon)
KEGG pathway ogo00310
Class: Metabolism > Amino acid metabolism

Modules complete in this genome
* Lysine degradation, lysine => saccharopine => acetoacetyl-CoA (M00032)
